AMP biosynthesis via salvage pathway in Paludisphaera borealis

Class: Purine metabolism. Proteins placed by automatic annotation (unreviewed entries).

Sub-pathway: AMP from ADP
Step 1 of 1: adenylate kinase (EC 2.7.4.3). Genes: adk (BSF38_04182, A0A1U7CUM7)
  AMP + ATP = 2 ADP [RHEA:12973]

Sub-pathway: AMP from adenine
Step 1 of 1: adenine phosphoribosyltransferase (EC 2.4.2.7). Genes: apt (BSF38_03936, A0A1U7CTX5)
  AMP + diphosphate = 5-phospho-alpha-D-ribose 1-diphosphate + adenine [RHEA:16609]
